Siroheme biosynthesis in Sphingopyxis witflariensis

Class: Porphyrin-containing compound metabolism. Proteins placed by automatic annotation (unreviewed entries).

Sub-pathway: sirohydrochlorin from precorrin-2
Step 1 of 1: precorrin-2 dehydrogenase (EC 1.3.1.76). Genes: CDQ91_09400 (A0A246JXQ4)
  precorrin-2 + NAD(+) = sirohydrochlorin + NADH + 2 H(+) [RHEA:15613]

Not placed at a step:
Other members. Genes: cobA (CDQ91_19090, A0A246JG99), cobA (CDQ91_16830, A0A246JJV0)
